Protein translocation > chloroplast > inner envelope TIC translocation system
Digitaria exilis, MapMan bin assignment (PLAZA 5.0)

Identifier: 23.1.3
Parent bin: Protein translocation > chloroplast
Child terms with annotated genes: Protein translocation > chloroplast > inner envelope TIC translocation system > TIC-20 complex (3); Protein translocation > chloroplast > inner envelope TIC translocation system > translocation channel (Tic110) (2); Protein translocation > chloroplast > inner envelope TIC translocation system > co-chaperone (Tic40) (2); Protein translocation > chloroplast > inner envelope TIC translocation system > AAA-ATPase motor complex (3); Protein translocation > chloroplast > inner envelope TIC translocation system > redox regulon complex (6); Protein translocation > chloroplast > inner envelope TIC translocation system > regulatory factor (Tic22) (4); Protein translocation > chloroplast > inner envelope TIC translocation system > TOC-TIC interconnecting protein (Tic236) (2)

Protein translocation > chloroplast > inner envelope TIC translocation system > TIC-20 complex (3):
- Dexi2A01G0030620
- Dexi2B01G0029480
- Dexi3B01G0003320

Protein translocation > chloroplast > inner envelope TIC translocation system > translocation channel (Tic110) (2):
Dexi9B01G0019200, Dexi9A01G0019620

Protein translocation > chloroplast > inner envelope TIC translocation system > co-chaperone (Tic40) (2):
- Dexi7A01G0007100
- Dexi7B01G0008040

Protein translocation > chloroplast > inner envelope TIC translocation system > AAA-ATPase motor complex (3):
- Dexi7A01G0009200
- Dexi9B01G0011410
- Dexi7B01G0010110

Protein translocation > chloroplast > inner envelope TIC translocation system > redox regulon complex (6):
Dexi1A01G0029860 Dexi2B01G0000030 Dexi1B01G0028730 Dexi2B01G0000070 Dexi2A01G0000030 Dexi2A01G0012490

Protein translocation > chloroplast > inner envelope TIC translocation system > regulatory factor (Tic22) (4):
- Dexi2A01G0009940
- Dexi2B01G0009320
- Dexi4A01G0007900
- Dexi4B01G0008240

Protein translocation > chloroplast > inner envelope TIC translocation system > TOC-TIC interconnecting protein (Tic236) (2):
- Dexi5A01G0004360
- Dexi5B01G0004450
